One subsystem of AGORA2 Mycoplasma hominis ATCC 27545, a genome-scale metabolic model of Mycoplasma hominis ATCC 27545, version 2.01: 11 reactions and 11 genes.
Reactions are grouped by the subsystem they have in other AGORA2 strains.

reaction | equation | compartment | EC | gene rule | PMID
alcohol dehydrogenase (ethanol) | Ethanol + Nicotinamide adenine dinucleotide ⇌ Acetaldehyde + proton + Nicotinamide adenine dinucleotide - reduced | cytoplasm | 1.1.1.1, 1.1.1.71 | MLBD4_RS00975 [WP_020002651.1] or MLBD4_RS00975 [WP_020002651.1] | -
Enolase | D-Glycerate 2-phosphate ⇌ Water + Phosphoenolpyruvate | cytoplasm | 4.2.1.11 | 1267000.3.565_3.peg | -
Pyruvate Kinase | ADP + proton + Phosphoenolpyruvate → ATP + Pyruvate | cytoplasm | 2.7.1.40 | 1267000.3.351_36.peg | -
L-Lactate Dehydrogenase | L-lactate + Nicotinamide adenine dinucleotide ⇌ proton + Nicotinamide adenine dinucleotide - reduced + Pyruvate | cytoplasm | 1.1.1.27 | MLBD4_RS02085 or MLBD4_RS02085 | -
Fructose-Bisphosphate Aldolase | D-Fructose 1,6-bisphosphate ⇌ Dihydroxyacetone phosphate + Glyceraldehyde 3-phosphate | cytoplasm | 4.1.2.13 | 1267000.3.97_5.peg | -
Triose-Phosphate Isomerase | Dihydroxyacetone phosphate ⇌ Glyceraldehyde 3-phosphate | cytoplasm | 5.3.1.1 | 1267000.3.154_45.peg | -
Glyceraldehyde-3-Phosphate Dehydrogenase | Glyceraldehyde 3-phosphate + Nicotinamide adenine dinucleotide + hydrogenphosphate ⇌ 3-Phospho-D-glyceroyl phosphate + proton + Nicotinamide adenine dinucleotide - reduced | cytoplasm | 1.2.1.12, 1.2.1.59 | 1267000.3.325_11.peg | -
Phosphoglycerate Kinase | 3-Phospho-D-glycerate + ATP ⇌ 3-Phospho-D-glyceroyl phosphate + ADP | cytoplasm | 2.7.2.3 | 1267000.3.244_30.peg | -
Phosphofructokinase | ATP + D-Tagatose 6-phosphate → ADP + proton + D-Tagatose 1,6-biphosphate | cytoplasm | 2.7.1.11 | MLBD4_RS01065 or MLBD4_RS01065 [WP_012855470.1] | -
Glucose-6-Phosphate Isomerase | D-Glucose 6-phosphate ⇌ D-Fructose 6-phosphate | cytoplasm | 5.3.1.9 | 1267000.3.257_27.peg | -
Phosphoglycerate Mutase | D-Glycerate 2-phosphate ⇌ 3-Phospho-D-glycerate | cytoplasm | 5.4.2.1, 5.4.2.11, 5.4.2.12 | 1267000.3.78_34.peg | -

Subsystem: Glycolysis/gluconeogenesis